Organism: Malus baccata. Proteins placed by automatic annotation (unreviewed entries).

Other members. Genes: C1H46_034347 (A0A540L107), C1H46_032900 (A0A540L4Y6), C1H46_024192 (A0A540LUU7), C1H46_015879 (A0A540MIN7), C1H46_012933 (A0A540MTA8), C1H46_011241 (A0A540MXK0), C1H46_009496 (A0A540N2X7), C1H46_003335 (A0A540NJ70)

Pathway: flavonoid biosynthesis (secondary metabolite biosynthesis) in Malus baccata.
